Organism: Alkalihalophilus marmarensis DSM 21297. Proteins placed by automatic annotation (unreviewed entries).

Sub-pathway: CDP-diacylglycerol from sn-glycerol 3-phosphate
Step 3 of 3: phosphatidate cytidylyltransferase (EC 2.7.7.41). Genes: A33I_12205 (U6SNU0)
  a 1,2-diacyl-sn-glycero-3-phosphate + CTP + H(+) = a CDP-1,2-diacyl-sn-glycerol + diphosphate [RHEA:16229]

Pathway: CDP-diacylglycerol biosynthesis (phospholipid metabolism) in Alkalihalophilus marmarensis DSM 21297.
